Organism: Paraburkholderia monticola. Proteins placed by automatic annotation (unreviewed entries).

Sub-pathway: 7,8-diaminononanoate from 8-amino-7-oxononanoate (SAM route)
Step 1 of 1: adenosylmethionine--8-amino-7-oxononanoate transaminase (EC 2.6.1.62). Genes: bioA (CI15_07315, A0A149PYE5)
  (8S)-8-amino-7-oxononanoate + S-adenosyl-L-methionine = S-adenosyl-4-methylsulfanyl-2-oxobutanoate + (7R,8S)-7,8-diammoniononanoate [RHEA:16861]

Sub-pathway: biotin from 7,8-diaminononanoate
Step 1 of 2: dethiobiotin synthase (EC 6.3.3.3). Genes: bioD (CI15_07305, A0A149PYA8)
  (7R,8S)-7,8-diammoniononanoate + CO2 + ATP = (4R,5S)-dethiobiotin + ADP + phosphate + 3 H(+) [RHEA:15805]
Step 2 of 2: biotin synthase (EC 2.8.1.6). Genes: bioB (CI15_07300, A0A149PY94)
  (4R,5S)-dethiobiotin + (sulfur carrier)-SH + 2 reduced [2Fe-2S]-[ferredoxin] + 2 S-adenosyl-L-methionine = (sulfur carrier)-H + biotin + 2 5'-deoxyadenosine + 2 L-methionine + 2 oxidized [2Fe-2S]-[ferredoxin] [RHEA:22060]

Not placed at a step:
Member: malonyl-[acyl-carrier protein] O-methyltransferase (EC 2.1.1.197). Genes: bioC (CI15_07825, A0A149PYD1)
  malonyl-[ACP] + S-adenosyl-L-methionine = malonyl-[ACP] methyl ester + S-adenosyl-L-homocysteine [RHEA:17105]
Member: 8-amino-7-oxononanoate synthase (EC 2.3.1.47). Genes: bioF (CI15_07310, A0A149PY41)
  6-carboxyhexanoyl-[ACP] + L-alanine + H(+) = (8S)-8-amino-7-oxononanoate + holo-[ACP] + CO2 [RHEA:42288]

Pathway: biotin biosynthesis (cofactor biosynthesis) in Paraburkholderia monticola.
